Organism: Ananas comosus
Source: MapMan bin assignment (PLAZA 5.0)

Genes assigned to this bin (1):
- Aco006695

MapMan bin: RNA processing > organelle machinery > RNA modification > C-to-U RNA editing > PPR-type RNA editing factor activities > RNA editing factor (OTP71)
Identifier: 16.11.3.3.4.27
Parent bin: RNA processing > organelle machinery > RNA modification > C-to-U RNA editing > PPR-type RNA editing factor activities
